Organism: Marchantia polymorpha
Source: MapMan bin assignment (PLAZA 5.0)

Genes assigned to this bin (1):
- Mapoly0096s0017

MapMan bin: Protein modification > glycosylation > N-linked glycosylation > dolichol-phosphate-linked oligosaccharide precursor assembly > alpha-1,2-mannosyltransferase (ALG11)
Identifier: 18.1.1.4.5
Parent bin: Protein modification > glycosylation > N-linked glycosylation > dolichol-phosphate-linked oligosaccharide precursor assembly
